Glycerophospholipid metabolism in Streptomyces zagrosensis

Class: Membrane lipid metabolism. Proteins placed by automatic annotation (unreviewed entries).

Member: glycerol-3-phosphate dehydrogenase [NAD(P)(+)] (EC 1.1.1.94); glycerol-3-phosphate dehydrogenase (NAD(+)) (EC 1.1.1.8). Genes: gpsA (FHS42_003032, A0A7W9Q974)
  sn-glycerol 3-phosphate + NAD(+) = dihydroxyacetone phosphate + NADH + H(+) [RHEA:11092]
  sn-glycerol 3-phosphate + NADP(+) = dihydroxyacetone phosphate + NADPH + H(+) [RHEA:11096]
